Organism: Setaria viridis
Source: MapMan bin assignment (PLAZA 5.0)

Genes assigned to this bin (2):
- LOC117841949 (uncharacterized LOC117841949)
- Sevir.2G295201

MapMan bin: Photosynthesis > photophosphorylation > ATP synthase complex > assembly > assembly factor (BFA3)
Identifier: 1.1.9.3.3
Parent bin: Photosynthesis > photophosphorylation > ATP synthase complex > assembly
